Thiamine metabolism - Actinomyces marmotae
KEGG pathway amam00730
Organism: Actinomyces marmotae (Prokaryotes > Bacteria > Actinomycetota > Actinomyces)
Projected from a reference pathway through KEGG orthologs, so not all of it need apply to this organism.
Class: Metabolism > Metabolism of cofactors and vitamins

## Reactions
- Thiamin monophosphate => Thiamin diphosphate. ATP + Thiamin monophosphate <=> ADP + Thiamin diphosphate (R00617, EC 2.7.4.16). Catalysed by thiamine-monophosphate kinase: HPC72_06545.
- Thiamin monophosphate => Thiamine. Thiamin monophosphate + H2O <=> Thiamine + Orthophosphate (R02135, EC 3.1.3.100). Catalysed by ribosome biogenesis GTPase / thiamine phosphate phosphatase: rsgA (HPC72_02280).
- Thiamin diphosphate => Thiamin monophosphate. Thiamin diphosphate + H2O <=> Thiamin monophosphate + Orthophosphate (R00615, EC 3.6.1.-). Catalysed by ribosome biogenesis GTPase / thiamine phosphate phosphatase: rsgA.
- Thiamin diphosphate => Thiamin triphosphate. Thiamin diphosphate + ADP <=> Thiamin triphosphate + AMP (R11319, EC 2.7.4.3). Catalysed by adenylate kinase: HPC72_02475.
- D-Glyceraldehyde 3-phosphate + Pyruvate => 1-Deoxy-D-xylulose 5-phosphate. Pyruvate + D-Glyceraldehyde 3-phosphate <=> 1-Deoxy-D-xylulose 5-phosphate + CO2 (R05636, EC 2.2.1.7). Catalysed by 1-deoxy-D-xylulose-5-phosphate synthase: HPC72_05720.
- [Enzyme]-cysteine + L-Cysteine => [Enzyme]-S-sulfanylcysteine. [Enzyme]-cysteine + L-Cysteine <=> [Enzyme]-S-sulfanylcysteine + L-Alanine (R07460, EC 2.8.1.7). Catalysed by cysteine desulfurase: HPC72_03385.

## Compounds on the reference map, across all species
NAD+; Pyridoxal phosphate; Pyruvate; Glycine; Thiamin diphosphate; L-Tyrosine; L-Cysteine; D-Glyceraldehyde 3-phosphate; Thiamine; Thiamin monophosphate; 4-Amino-5-hydroxymethyl-2-methylpyrimidine; Thiamine acetic acid; Thiamin triphosphate; Aminoimidazole ribotide; 5-(2-Hydroxyethyl)-4-methylthiazole; 4-Methyl-5-(2-phosphooxyethyl)thiazole; 4-Amino-2-methyl-5-(phosphooxymethyl)pyrimidine; 4-Amino-5-hydroxymethyl-2-methylpyrimidine diphosphate; Thiamine aldehyde; 1-Deoxy-D-xylulose 5-phosphate; Iminoglycine; Sulfur-carrier protein; [Enzyme]-cysteine; [Enzyme]-S-sulfanylcysteine; Adenylyl-[sulfur-carrier protein]; Thiocarboxy-[sulfur-carrier protein]; N-Formyl-4-amino-5-aminomethyl-2-methylpyrimidine; 2-[(2R,5Z)-2-Carboxy-4-methylthiazol-5(2H)-ylidene]ethyl phosphate; 2-(2-Carboxy-4-methylthiazol-5-yl)ethyl phosphate; 4-Amino-5-aminomethyl-2-methylpyrimidine; ADP-5-ethyl-4-methylthiazole-2-carboxylate

## Related pathways
- Glycolysis / Gluconeogenesis; Purine metabolism; Glycine, serine and threonine metabolism; Cysteine and methionine metabolism; Phenylalanine, tyrosine and tryptophan biosynthesis; Vitamin B6 metabolism
